Pathway: cyclophosphamide pharmacokinetics pathway
Species: Ictidomys tridecemlineatus
Database: Rat Genome Database Pathway Ontology annotations
Description: The pathway of processing - absorption, distribution, metabolism or elimination - of cyclophosphamide. It is a prodrug that has to be converted to its metabolite - 4-hydroxy cyclophosphamide, to exhibit chemotherapeutic activity. Genetic variations can result in changes in the availability of the drug.
Identifier: PW:0002108
Parent terms: is a cyclophosphamide drug pathway
Evidence codes: ISO sequence orthology

Genes annotated directly (2):
- Aldh1a1 (aldehyde dehydrogenase 1 family member A1): ISO from SMPDB
- LOC101970529 (aldehyde dehydrogenase, dimeric NADP-preferring): ISO from SMPDB
